Organism: Pandoraea terrae. Proteins placed by automatic annotation (unreviewed entries).

Sub-pathway: FMN from riboflavin (ATP route)
Step 1 of 1: riboflavin kinase (EC 2.7.1.26); FAD synthase (EC 2.7.7.2). Genes: PTE30175_00018 (A0A5E4RA25)
  riboflavin + ATP = FMN + ADP + H(+) [RHEA:14357]
  FMN + ATP + H(+) = FAD + diphosphate [RHEA:17237]

Pathway: FMN biosynthesis (cofactor biosynthesis) in Pandoraea terrae.
